Organism: Phreatobacter aquaticus. Proteins placed by automatic annotation (unreviewed entries).

Other members. Genes: E8L99_11890 (A0A4D7QK97)

Pathway: S-adenosyl-L-methionine biosynthesis (amino-acid biosynthesis) in Phreatobacter aquaticus.
